Organism: Homo sapiens

Components:
1. AP3B1 (AP-3 complex subunit beta-1, UniProt O00203)
2. CWC27 (Spliceosome-associated protein CWC27 homolog, UniProt Q6UX04)

hu.MAP: huMAP3_04281.1
Evidence: machine learning method evidence used in automatic assertion (ECO:0008004)

Complex: Predicted complex AP3B1-CWC27
Complex Portal accession: CPX-20399